Pathway: Cysteine and methionine metabolism - Aliarcobacter trophiarum
KEGG pathway atp00270
Organism: Aliarcobacter trophiarum (Prokaryotes > Bacteria > Campylobacterota > Aliarcobacter)
The steps and any description are KEGG's general ones. This genome's genes are matched to them by orthology.
Class: Metabolism > Amino acid metabolism

Methionine biosynthesis, aspartate => homoserine => methionine (module M00017, complete in this genome)
(1) L-Aspartate => 4-Phospho-L-aspartate. ATP + L-Aspartate <=> ADP + 4-Phospho-L-aspartate (R00480, EC 2.7.2.4). Catalysed by aspartate kinase: lysC (ATR_1015).
(2) 4-Phospho-L-aspartate => L-Aspartate 4-semialdehyde. L-Aspartate 4-semialdehyde + Orthophosphate + NADP+ <=> 4-Phospho-L-aspartate + NADPH + H+ (R02291, EC 1.2.1.11). Catalysed by aspartate-semialdehyde dehydrogenase: asd (ATR_0538).
(3) L-Aspartate 4-semialdehyde <=> L-Homoserine. L-Homoserine + NAD+ <=> L-Aspartate 4-semialdehyde + NADH + H+ (R01773, EC 1.1.1.3). Catalysed by homoserine dehydrogenase: hom (ATR_0061). Alternatively: L-Homoserine + NADP+ <=> L-Aspartate 4-semialdehyde + NADPH + H+ (R01775, EC 1.1.1.3). Catalysed by homoserine dehydrogenase: hom.
(4) L-Homoserine <=> O-Succinyl-L-homoserine. Succinyl-CoA + L-Homoserine <=> CoA + O-Succinyl-L-homoserine (R01777, EC 2.3.1.46). Catalysed by homoserine O-acetyltransferase/O-succinyltransferase: metX (ATR_0814).
(5) O-Succinyl-L-homoserine => L-Cystathionine. O-Succinyl-L-homoserine + L-Cysteine <=> L-Cystathionine + Succinate (R03260, EC 2.5.1.48). Catalysed by cystathionine gamma-synthase: ATR_1549.
(6) From the product of step 3: L-Homoserine => O-Phospho-L-homoserine. ATP + L-Homoserine <=> ADP + O-Phospho-L-homoserine (R01771, EC 2.7.1.39). Catalysed by homoserine kinase: thrB (ATR_1757).
(7) O-Phospho-L-homoserine => L-Cystathionine. Reaction R13363. No gene is listed for this step.
(8) L-Cystathionine => L-Homocysteine. L-Cystathionine + H2O <=> L-Homocysteine + Ammonia + Pyruvate (R01286, EC 4.4.1.13). Catalysed by cysteine-S-conjugate beta-lyase: metC (ATR_1548); cysteine-S-conjugate beta-lyase: ATR_1139.
(9) L-Homocysteine => L-Methionine. 5-Methyltetrahydrofolate + L-Homocysteine <=> Tetrahydrofolate + L-Methionine (R00946, EC 2.1.1.13). Catalysed by 5-methyltetrahydrofolate--homocysteine methyltransferase: metH (ATR_0083). Alternatively: 5-Methyltetrahydropteroyltri-L-glutamate + L-Homocysteine <=> Tetrahydropteroyltri-L-glutamate + L-Methionine (R04405, EC 2.1.1.14). Catalysed by 5-methyltetrahydropteroyltriglutamate--homocysteine methyltransferase: metE (ATR_1628).

Cysteine biosynthesis, serine => cysteine (module M00021, complete in this genome)
(1) L-Serine <=> O-Acetyl-L-serine. L-Serine + Acetyl-CoA <=> O-Acetyl-L-serine + CoA (R00586, EC 2.3.1.30). Catalysed by serine O-acetyltransferase: cysE (ATR_1341).
(2) O-Acetyl-L-serine + Hydrogen sulfide => L-Cysteine. O-Acetyl-L-serine + Hydrogen sulfide <=> L-Cysteine + Acetate (R00897, EC 2.5.1.47). Catalysed by cysteine synthase: cysK (ATR_1945).

Methionine degradation (module M00035, partly present)
(1) L-Methionine => S-Adenosyl-L-methionine. Orthophosphate + Diphosphate + S-Adenosyl-L-methionine <=> ATP + L-Methionine + H2O (R00177, EC 2.5.1.6). Catalysed by S-adenosylmethionine synthetase: metK (ATR_1534).
(2) S-Adenosyl-L-methionine => S-Adenosyl-L-homocysteine. S-Adenosyl-L-methionine + DNA cytosine <=> S-Adenosyl-L-homocysteine + 5-Methylcytosine in DNA (R04858, EC 2.1.1.37). Catalysed by DNA (cytosine-5)-methyltransferase 1: ATR_0705.
(3) S-Adenosyl-L-homocysteine => L-Homocysteine. Reaction R00192. No gene is listed for this step.
(4) L-Serine + L-Homocysteine => L-Cystathionine. Reaction R01290. No gene is listed for this step.

Further reactions
- S-Adenosylmethioninamine => 5'-Methylthioadenosine. S-Adenosylmethioninamine + Putrescine <=> 5'-Methylthioadenosine + Spermidine (R01920, EC 2.5.1.16). Catalysed by spermidine synthase: speE (ATR_0113).
- 5'-Methylthioadenosine => 5-Methylthio-D-ribose. 5'-Methylthioadenosine + H2O <=> Adenine + 5-Methylthio-D-ribose (R01401, EC 3.2.2.9). Catalysed by adenosylhomocysteine/aminodeoxyfutalosine nucleosidase: pfs (ATR_0417).
- 5'-Methylthioadenosine => S-Methyl-5-thio-D-ribose 1-phosphate. 5'-Methylthioadenosine + Orthophosphate <=> Adenine + S-Methyl-5-thio-D-ribose 1-phosphate (R01402, EC 2.4.2.28). Catalysed by purine-nucleoside/S-methyl-5'-thioadenosine phosphorylase / adenosine deaminase: ATR_1234.
- S-Adenosyl-L-homocysteine => S-Ribosyl-L-homocysteine. S-Adenosyl-L-homocysteine + H2O <=> S-Ribosyl-L-homocysteine + Adenine (R00194, EC 3.2.2.9). Catalysed by adenosylhomocysteine/aminodeoxyfutalosine nucleosidase: pfs.
- S-Ribosyl-L-homocysteine => L-Homocysteine. S-Ribosyl-L-homocysteine <=> (S)-4,5-Dihydroxypentane-2,3-dione + L-Homocysteine (R01291, EC 4.4.1.21). Catalysed by S-ribosylhomocysteine lyase: luxS (ATR_0079).
- Methanethiol => L-Methionine. O-Acetyl-L-homoserine + Methanethiol <=> L-Methionine + Acetate (R00651, EC 2.5.1.49). Catalysed by O-acetylhomoserine (thiol)-lyase: metY (ATR_1947).
- L-Homoserine => O-Acetyl-L-homoserine. Acetyl-CoA + L-Homoserine <=> CoA + O-Acetyl-L-homoserine (R01776, EC 2.3.1.31). Catalysed by homoserine O-acetyltransferase/O-succinyltransferase: metX.
- O-Acetyl-L-homoserine => L-Homocysteine. O-Acetyl-L-homoserine + Hydrogen sulfide <=> L-Homocysteine + Acetate (R01287, EC 2.5.1.49). Catalysed by O-acetylhomoserine (thiol)-lyase: metY.
- O-Acetyl-L-homoserine => L-Homocysteine. O-Acetyl-L-homoserine + Thiosulfate + Thioredoxin + H+ <=> L-Homocysteine + Sulfite + Thioredoxin disulfide + Acetate (R02026). Catalysed by cystathionine gamma-synthase: ATR_1549; O-acetylhomoserine (thiol)-lyase: metY.
- O-Acetyl-L-homoserine => L-Cystathionine. O-Acetyl-L-homoserine + L-Cysteine <=> L-Cystathionine + Acetate (R03217, EC 2.5.1.48). Catalysed by cystathionine gamma-synthase: ATR_1549.
- O-Succinyl-L-homoserine => 2-Oxobutanoate. O-Succinyl-L-homoserine + H2O <=> 2-Oxobutanoate + Succinate + Ammonia (R00999, EC 2.5.1.48). Catalysed by cystathionine gamma-synthase: ATR_1549.
- 2-Oxobutanoate <=> (S)-2-Aminobutanoate. (S)-2-Aminobutanoate + 2-Oxoglutarate <=> 2-Oxobutanoate + L-Glutamate (R10991, EC 2.6.1.42). Catalysed by branched-chain amino acid aminotransferase: ilvE (ATR_0085).
- O-Succinyl-L-homoserine => L-Homocysteine. O-Succinyl-L-homoserine + Hydrogen sulfide <=> L-Homocysteine + Succinate (R01288, EC 2.5.1.48). Catalysed by cystathionine gamma-synthase: ATR_1549.
- L-Cysteine <=> Pyruvate. L-Cysteine + H2O <=> Hydrogen sulfide + Pyruvate + Ammonia (R00782, EC 4.4.1.13). Catalysed by cysteine-S-conjugate beta-lyase: metC; cysteine-S-conjugate beta-lyase: ATR_1139.
- 3-Sulfino-L-alanine => 3-Sulfinylpyruvate. 3-Sulfino-L-alanine + 2-Oxoglutarate <=> 3-Sulfinylpyruvate + L-Glutamate (R02619, EC 2.6.1.1). Catalysed by aspartate aminotransferase: aspB (ATR_0912).
- L-Cysteine <=> Mercaptopyruvate. L-Cysteine + 2-Oxoglutarate <=> Mercaptopyruvate + Glutamate (R00896, EC 2.6.1.1). Catalysed by aspartate aminotransferase: aspB.
- L-Cysteate <=> 3-Sulfopyruvate. L-Cysteate + 2-Oxoglutarate <=> 3-Sulfopyruvate + L-Glutamate (R02433, EC 2.6.1.1). Catalysed by aspartate aminotransferase: aspB.
- L-Cystine => Thiocysteine. L-Cystine + H2O <=> Pyruvate + Ammonia + Thiocysteine (R02408, EC 4.4.1.13). Catalysed by cysteine-S-conjugate beta-lyase: metC; cysteine-S-conjugate beta-lyase: ATR_1139.
- 3-Phosphonooxypyruvate <=> 3-Phospho-D-glycerate. 3-Phospho-D-glycerate + NAD+ <=> 3-Phosphonooxypyruvate + NADH + H+ (R01513, EC 1.1.1.95). Catalysed by D-3-phosphoglycerate dehydrogenase / 2-oxoglutarate reductase: serA (ATR_1750).
- O-Phospho-L-serine => L-Cysteine. O-Phospho-L-serine + Hydrogen sulfide <=> L-Cysteine + Orthophosphate (R07274, EC 2.5.1.47). Catalysed by cysteine synthase: cysK.
- (2R)-3-Sulfolactate <=> 3-Sulfopyruvate. (2R)-3-Sulfolactate + NAD+ <=> 3-Sulfopyruvate + NADH + H+ (R07136, EC 1.1.1.37). Catalysed by malate dehydrogenase: mdh (ATR_1033).

Modules complete in this genome
- Cysteine biosynthesis, serine => cysteine (M00021)
- Methionine biosynthesis, aspartate => homoserine => methionine (M00017)
